Organism: archaeon GW2011 AR10, genome GCA_000830275.1 (Other_Archaea); 1 of 15 orthologous groups of one pathway present.

- PaaJ, Acetyl-CoA acetyltransferase (COG0183; EC 2.3.1.9): QT03_C0001G1026 (AJF60512.1, 386 aa)
  2 acetyl-CoA = acetoacetyl-CoA + CoA
Not found in this genome: AccA (COG0825), AccB (COG0511), AccC (COG0439), AccD (COG0777), FabD (COG0331), FabH (COG0332), FabG (COG1028), FabA (COG0764), FabI (COG0623), FabB (COG0304), FadB (COG1250), CaiD (COG1024), CaiA (COG1960), AcpP (COG0236)

Pathway or system: Fatty acids biosynthesis.
